Pathway: Pinene, camphor and geraniol degradation - Archangium violaceum
KEGG pathway avm00907
Organism: Archangium violaceum (Prokaryotes > Bacteria > Myxococcota > Archangium)
Derived from the reference map by orthology, which does not show that the pathway is active here.
Class: Metabolism > Metabolism of terpenoids and polyketides

[Reactions]
  Geraniol => Geranial. Geraniol + NADP+ <=> Geranial + NADPH + H+ (R03581, EC 1.1.1.183). Catalysed by alcohol/geraniol dehydrogenase (NADP+): JQX13_17280.
  Geranoyl-CoA => 3-(4-Methylpent-3-en-1-yl)pent-2-enedioyl-CoA. ATP + Geranoyl-CoA + HCO3- <=> ADP + Orthophosphate + 3-(4-Methylpent-3-en-1-yl)pent-2-enedioyl-CoA (R03494, EC 6.4.1.5). Catalysed by geranyl-CoA carboxylase alpha subunit: JQX13_26720; geranyl-CoA carboxylase beta subunit: JQX13_26715.
  3-Hydroxy-3-(4-methylpent-3-en-1-yl)glutaryl-CoA => 7-Methyl-3-oxo-6-octenoyl-CoA. 3-Hydroxy-3-(4-methylpent-3-en-1-yl)glutaryl-CoA <=> 7-Methyl-3-oxo-6-octenoyl-CoA + Acetate (R08090, EC 4.1.3.4). Catalysed by hydroxymethylglutaryl-CoA lyase: JQX13_41360.
  7-Methyl-3-oxo-6-octenoyl-CoA => 5-Methylhex-4-enoyl-CoA. 7-Methyl-3-oxo-6-octenoyl-CoA + CoA <=> 5-Methylhex-4-enoyl-CoA + Acetyl-CoA (R08091, EC 2.3.1.16). Catalysed by acetyl-CoA acyltransferase: JQX13_32540, fadI (JQX13_51175).
  (2E)-5-Methylhexa-2,4-dienoyl-CoA => 3-Hydroxy-5-methylhex-4-enoyl-CoA. (2E)-5-Methylhexa-2,4-dienoyl-CoA + H2O <=> 3-Hydroxy-5-methylhex-4-enoyl-CoA (R08093, EC 4.2.1.17). Catalysed by 3-hydroxyacyl-CoA dehydrogenase / enoyl-CoA hydratase / 3-hydroxybutyryl-CoA epimerase: JQX13_05190, fadJ (JQX13_51170).
  3-Hydroxy-5-methylhex-4-enoyl-CoA => 5-Methyl-3-oxo-4-hexenoyl-CoA. 3-Hydroxy-5-methylhex-4-enoyl-CoA + NAD+ <=> 5-Methyl-3-oxo-4-hexenoyl-CoA + NADH + H+ (R08094, EC 1.1.1.35). Catalysed by 3-hydroxyacyl-CoA dehydrogenase / enoyl-CoA hydratase / 3-hydroxybutyryl-CoA epimerase: JQX13_05190, fadJ.
  5-Methyl-3-oxo-4-hexenoyl-CoA => 3-Methylcrotonyl-CoA. 5-Methyl-3-oxo-4-hexenoyl-CoA + CoA <=> 3-Methylcrotonyl-CoA + Acetyl-CoA (R08095, EC 2.3.1.16). Catalysed by acetyl-CoA acyltransferase: JQX13_32540, fadI.
  cis-2-Methyl-5-isopropylhexa-2,5-dienoyl-CoA => 3-Hydroxy-2,6-dimethyl-5-methylene-heptanoyl-CoA. cis-2-Methyl-5-isopropylhexa-2,5-dienoyl-CoA + H2O <=> 3-Hydroxy-2,6-dimethyl-5-methylene-heptanoyl-CoA (R06411, EC 4.2.1.17). Catalysed by 3-hydroxyacyl-CoA dehydrogenase / enoyl-CoA hydratase / 3-hydroxybutyryl-CoA epimerase: JQX13_05190, fadJ.
  trans-2-Methyl-5-isopropylhexa-2,5-dienoyl-CoA => 3-Hydroxy-2,6-dimethyl-5-methylene-heptanoyl-CoA. trans-2-Methyl-5-isopropylhexa-2,5-dienoyl-CoA + H2O <=> 3-Hydroxy-2,6-dimethyl-5-methylene-heptanoyl-CoA (R06412, EC 4.2.1.17). Catalysed by 3-hydroxyacyl-CoA dehydrogenase / enoyl-CoA hydratase / 3-hydroxybutyryl-CoA epimerase: JQX13_05190, fadJ.
  Nerol => cis-Citral. Nerol + NADP+ <=> cis-Citral + NADPH + H+ (R08083, EC 1.1.1.183). Catalysed by alcohol/geraniol dehydrogenase (NADP+): JQX13_17280.
  Links (R)-(+)-Citronellal and Citronellate. (R)-(+)-Citronellal + NAD+ + H2O <=> Citronellate + NADH + H+ (R08087, EC 1.2.1.-). Catalysed by citronellol/citronellal dehydrogenase: JQX13_26710; citronellol/citronellal dehydrogenase: JQX13_01445, JQX13_05215.
  Citronellyl-CoA => Geranoyl-CoA. Citronellyl-CoA + Acceptor <=> Geranoyl-CoA + Reduced acceptor (R08089, EC 1.3.99.-). Catalysed by citronellyl-CoA dehydrogenase: JQX13_36410, JQX13_48215.
  Links (S)-(-)-Citronellal and Citronellate. (S)-(-)-Citronellal + NAD+ + H2O <=> Citronellate + NADH + H+ (R08096, EC 1.2.1.-). Catalysed by citronellol/citronellal dehydrogenase: JQX13_26710; citronellol/citronellal dehydrogenase: JQX13_01445, JQX13_05215.
  Links beta-Citronellol and (R)-(+)-Citronellal. beta-Citronellol + NAD+ <=> (R)-(+)-Citronellal + NADH + H+ (R10125, EC 1.1.1.-). Catalysed by citronellol/citronellal dehydrogenase: JQX13_26710; citronellol/citronellal dehydrogenase: JQX13_01445, JQX13_05215.
  Links (-)-Citronellol and (S)-(-)-Citronellal. (-)-Citronellol + NAD+ <=> (S)-(-)-Citronellal + NADH + H+ (R10126, EC 1.1.1.-). Catalysed by citronellol/citronellal dehydrogenase: JQX13_26710; citronellol/citronellal dehydrogenase: JQX13_01445, JQX13_05215.
